Acetyl-CoA biosynthesis in Bifidobacterium myosotis

Class: Metabolic intermediate biosynthesis. Proteins placed by automatic annotation (unreviewed entries).

Sub-pathway: acetyl-CoA from acetate
Step 1 of 2: acetate kinase (EC 2.7.2.1). Genes: ackA (BMYO_1155, A0A261FK98)
  acetate + ATP = acetyl phosphate + ADP [RHEA:11352]
